MapMan bin: Cell cycle > mitosis and meiosis > meiotic recombination > meiotic crossover > class I interference-sensitive crossover pathway > SHOC1-PTD heterodimer > PTD component
Species: Arabidopsis thaliana
Database: MapMan bin assignment (Mercator4 X4, Ensembl Plants 39)
Identifier: 13.3.6.5.1.4.1
Parent bin: Cell cycle > mitosis and meiosis > meiotic recombination > meiotic crossover > class I interference-sensitive crossover pathway > SHOC1-PTD heterodimer

Genes assigned to this bin (1):
- AT1G12790 (DNA ligase-like protein)
